Organism: Bipolaris oryzae ATCC 44560. Proteins placed by automatic annotation (unreviewed entries).

Member: small monomeric GTPase (EC 3.6.5.2). Genes: COCMIDRAFT_86069 (W6ZAP6)
  GTP + H2O = GDP + phosphate + H(+) [RHEA:19669]
Other members. Genes: COCMIDRAFT_106023 (W6YVC8), COCMIDRAFT_103083 (W6YYE9), COCMIDRAFT_26814 (W6Z006), COCMIDRAFT_105060 (W6Z2J2), COCMIDRAFT_35563 (W6ZAK5), COCMIDRAFT_30049 (W6ZBJ2), COCMIDRAFT_81806 (W6ZEY9), COCMIDRAFT_102375 (W6ZH67), COCMIDRAFT_2921 (W6ZKT9), COCMIDRAFT_97376 (W6ZMB7), COCMIDRAFT_85749 (W6ZNE1), COCMIDRAFT_21243 (W6ZUN5), COCMIDRAFT_88002 (W6ZWM3), COCMIDRAFT_32147 (W7A3M8)

Pathway: protein ubiquitination (protein modification) in Bipolaris oryzae ATCC 44560.
